AGORA2 Aeromonas caviae FDAARGOS 75: Nucleotide salvage pathway
Organism: Aeromonas caviae FDAARGOS 75
4 reactions and 5 genes.

1. Adenine Phosphoribosyltransferase, EC 2.4.2.7, 2.4.2.8
   Adenine + 5-Phospho-alpha-D-ribose 1-diphosphate → AMP + Diphosphate  (cytosol)
   Genes: Aeromonas_caviae_FDAARGOS_75__.RAST.CDS.2969

2. Guanine Phosphoribosyltransferase, EC 2.4.2.22, 2.4.2.7, 2.4.2.8
   Guanine + 5-Phospho-alpha-D-ribose 1-diphosphate → GMP + Diphosphate  (cytosol)
   Genes: (Aeromonas_caviae_FDAARGOS_75__.RAST.CDS.64 or Aeromonas_caviae_FDAARGOS_75__.RAST.CDS.2683) or Aeromonas_caviae_FDAARGOS_75__.RAST.CDS.4101

3. Hypoxanthine Phosphoribosyltransferase (Hypoxanthine), EC 2.4.2.8
   Hypoxanthine + 5-Phospho-alpha-D-ribose 1-diphosphate → IMP + Diphosphate  (cytosol)
   Genes: Aeromonas_caviae_FDAARGOS_75__.RAST.CDS.2683 or Aeromonas_caviae_FDAARGOS_75__.RAST.CDS.64

4. uracil phosphoribosyltransferase, EC 2.4.2.9
   5-Phospho-alpha-D-ribose 1-diphosphate + uracil → Diphosphate + UMP  (cytosol)
   Genes: Aeromonas_caviae_FDAARGOS_75__.RAST.CDS.2336 and unknown gene

Genes: Aeromonas_caviae_FDAARGOS_75__.RAST.CDS.2969, Aeromonas_caviae_FDAARGOS_75__.RAST.CDS.64, Aeromonas_caviae_FDAARGOS_75__.RAST.CDS.2683, Aeromonas_caviae_FDAARGOS_75__.RAST.CDS.4101, Aeromonas_caviae_FDAARGOS_75__.RAST.CDS.2336